AMP biosynthesis via de novo pathway in Stomoxys calcitrans

Class: Purine metabolism. Proteins placed by automatic annotation (unreviewed entries).

Sub-pathway: AMP from IMP
Step 1 of 2: adenylosuccinate synthase (EC 6.3.4.4). Genes: 106082962 (A0A1I8NUU0), 106082979 (A0A1I8PJH3)
  IMP + L-aspartate + GTP = N(6)-(1,2-dicarboxyethyl)-AMP + GDP + phosphate + 2 H(+) [RHEA:15753]
Step 2 of 2: adenylosuccinate lyase (EC 4.3.2.2). Genes: 106082184 (A0A1I8P9R0)
  (2S)-2-[5-amino-1-(5-phospho-beta-D-ribosyl)imidazole-4-carboxamido]succinate = 5-amino-1-(5-phospho-beta-D-ribosyl)imidazole-4-carboxamide + fumarate [RHEA:23920]
  N(6)-(1,2-dicarboxyethyl)-AMP = fumarate + AMP [RHEA:16853]
